Organism: Utricularia gibba
Source: MapMan bin assignment (PLAZA 5.0)

Genes assigned to this bin (3):
- unitig_32.g11756
- unitig_37.g12798
- unitig_46.g18838

MapMan bin: Chromatin organisation > post-translational histone modification > histone lysine methylation > class-I histone methyltransferase activities > PRC2 histone methylation complex > associated protein factors > PRC2-recruiting factor (TRB)
Identifier: 12.3.3.2.1.2.1
Parent bin: Chromatin organisation > post-translational histone modification > histone lysine methylation > class-I histone methyltransferase activities > PRC2 histone methylation complex > associated protein factors
